Path2Models BMID000000140805: Glycerolipid metabolism
Organism: Serratia proteamaculans (strain 568)
15 reactions and 28 genes.
The model assigns no subsystems; reactions are grouped by the KEGG pathway of their KEGG reaction, so a group may be only a fragment of its pathway. Arrows are two-way because the pipeline did not curate directions.

- H(+) + 3-phospho-D-glycerate + ADP <-> D-glycerate + ATP in the intracellular. ATP:(R)-glycerate 3-phosphotransferase (EC 2.7.1.31), encoded by Spro_1142 or MetaCyc_GI55_1180_MONOMER. KEGG R01514.
- H2O + D-glyceraldehyde + NAD(+) <-> 2 H(+) + NADH(2-) + D-glycerate in the intracellular. D-Glyceraldehyde:NAD+ oxidoreductase (EC 1.2.1.3), encoded by Spro_2410. KEGG R01752.
- H(+) + NADH(2-) + glycerone <-> NAD(+) + alditol in the intracellular. glycerol:NAD+ 2-oxidoreductase (EC 1.1.1.1, 1.1.1.14, 1.1.1.287, 1.1.1.6, 1.1.99.22), encoded by Spro_4273 or MetaCyc_GI55_4358_MONOMER. KEGG R01034.
- H(+) + sn-glycerol 3-phosphate(2-) + ADP <-> ATP + alditol in the intracellular. ATP:glycerol 3-phosphotransferase (EC 2.7.1.30), encoded by Spro_2692 or Spro_4798 or MetaCyc_GI55_4898_MONOMER. KEGG R00847.
- H(+) + glycerone + NADPH <-> NADP(+) + alditol in the intracellular. glycerol:NADP+ 2-oxidoreductase (glycerone-forming) (EC 1.1.1.-, 1.1.1.156), encoded by Spro_4273. KEGG R01039.
- H2O + sn-glycerol 3-phosphate(2-) <-> alditol + phosphate in the intracellular. sn-glycerol-3-phosphate phosphohydrolase (EC 3.1.3.21), encoded by Spro_2692 or Spro_4798. KEGG R00841.
- H2O + a monoacylglycerol <-> H(+) + fatty acid anion + alditol in the intracellular. 1-acylglycerol acylhydrolase (EC 3.1.1.23, 3.1.1.79), no gene assigned. KEGG R01351, R07293.
- H2O + a triacylglycerol <-> H(+) + 1,2-diacyl-sn-glycerol + fatty acid anion in the intracellular. triacylglycerol acylhydrolase (EC 3.1.1.3, 3.1.1.34, 3.1.1.79), encoded by MetaCyc_GI55_65_MONOMER or MetaCyc_GI55_2268_MONOMER or MetaCyc_GI55_3018_MONOMER. KEGG R01369, R02250.
- Diglucosyl-diacylglycerol + sn-glycerol 3-phosphate(2-) <-> Glycerophosphoglycoglycerolipid + 1,2-diacyl-sn-glycerol in the intracellular. Phosphatidylglycerol:membrane-derived-oligosaccharide-D-glucose glycerophosphotransferase (EC 2.7.8.20), encoded by Spro_3126. KEGG R05081.
- H(+) + a 1,2-diacylglycerol-3-phosphate + ADP <-> ATP + 1,2-diacyl-sn-glycerol in the intracellular. ATP:1,2-diacylglycerol 3-phosphotransferase (EC 2.7.1.107), encoded by Spro_4461 or MetaCyc_GI55_4548_MONOMER. KEGG R02240.
- 1,2-diacyl-sn-glycerol + phosphate <-> a 1,2-diacylglycerol-3-phosphate + H2O in the intracellular. 1,2-diacyl-sn-glycerol 3-phosphate phosphohydrolase (EC 3.1.3.4, 3.1.3.81), encoded by Spro_4461. KEGG R02239.
- a 1,2-diacylglycerol-3-phosphate + CoA <-> 1-acyl-sn-glycerol 3-phosphate + acyl-CoA in the intracellular. acyl-CoA:1-acyl-sn-glycerol-3-phosphate 2-O-acyltransferase (EC 2.3.1.51), encoded by Spro_4258 or MetaCyc_GI55_4343_MONOMER. KEGG R02241.
- CoA + 1-acyl-sn-glycerol 3-phosphate <-> acyl-CoA + sn-glycerol 3-phosphate(2-) in the intracellular. acyl-CoA:sn-glycerol-3-phosphate 1-O-acyltransferase (EC 2.3.1.15), encoded by Spro_1903 or Spro_4296 or Spro_4462 or MetaCyc_GI55_1958_MONOMER or MetaCyc_GI55_4381_MONOMER or MetaCyc_GI55_4549_MONOMER. KEGG R00851.
- H(+) + ADP + glycerone phosphate <-> ATP + glycerone in the intracellular. ATP:glycerone phosphotransferase (EC 2.7.1.29), encoded by Spro_4271 or Spro_4272 or MetaCyc_GI55_4356_MONOMER or MetaCyc_GI55_4357_MONOMER. KEGG R01011.
- 3-[alpha-D-galactosyl-(1->6)-beta-D-galactosyl]-1,2-diacyl-sn-glycerol + H2O <-> D-galactopyranose + 1,2-diacyl-3-beta-D-galactosyl-sn-glycerol in the intracellular. Digalactosyl-diacylglycerol galactohydrolase (EC 3.2.1.22), encoded by Spro_2523 or Spro_3103. KEGG R04470.